MapMan bin: Phytohormone action > strigolactone > perception and signal transduction > signal modulator (SMXL)
Species: Utricularia gibba
Database: MapMan bin assignment (PLAZA 5.0)
Identifier: 11.9.2.3
Parent bin: Phytohormone action > strigolactone > perception and signal transduction

Genes assigned to this bin (3):
- unitig_26.g9452
- unitig_699.g19408
- unitig_749.g13575
